One subsystem of EMBL GEMs Rhizobium flavum YW14, a genome-scale metabolic model of Rhizobium flavum YW14: 127 reactions and 47 genes.
The model file names no subsystems; reactions are grouped by the subsystem or pathway that their identifiers have in BiGG, VMH, KEGG or MetaCyc, so a group may be only a fragment of its pathway.

1. 3-oxoacyl-[acyl-carrier-protein] reductase (n-C4:0), EC 1.1.1.100
   Acetoacetyl-ACP + H+ + NADPH ⇌ (3R)-3-Hydroxyacyl-[acyl-carrier protein] + NADP+  (cytosol)
   Genes: WP_003501297.1 or WP_077547063.1 or WP_077548659.1 or WP_077548866.1 or WP_077549257.1

2. 3-hydroxyacyl-[acyl-carrier-protein] dehydratase (n-C4:0), EC 4.2.1.58
   (3R)-3-Hydroxyacyl-[acyl-carrier protein] → But-2-enoyl-[acyl-carrier protein] + H2O  (cytosol)
   Genes: WP_052638227.1 or WP_052641030.1 or WP_077546481.1

3. Enoyl-[acyl-carrier-protein] reductase (NADH) (n-C4:0), EC 2.3.1.-
   But-2-enoyl-[acyl-carrier protein] + H+ + NADH → Butyryl-ACP (n-C4:0ACP) + NAD+  (cytosol)
   Genes: WP_077548112.1 or WP_077548456.1

4. 3-oxoacyl-[acyl-carrier-protein] synthase (n-C6:0), EC 2.3.1.86
   Butyryl-ACP (n-C4:0ACP) + H+ + Malonyl-[acyl-carrier protein] → 3-Oxohexanoyl-[acyl-carrier protein] + Acyl carrier protein + CO2  (cytosol)
   Genes: WP_077547064.1 or WP_077547128.1 or WP_077548457.1

5. 3-oxoacyl-[acyl-carrier-protein] reductase (n-C6:0), EC 2.3.1.86
   3-Oxohexanoyl-[acyl-carrier protein] + H+ + NADPH ⇌ (R)-3-Hydroxyhexanoyl-[acyl-carrier protein] + NADP+  (cytosol)
   Genes: WP_003501297.1 or WP_077547063.1 or WP_077548659.1 or WP_077548866.1 or WP_077549257.1

6. 3-hydroxyacyl-[acyl-carrier-protein] dehydratase (n-C6:0), EC 4.2.1.59
   (R)-3-Hydroxyhexanoyl-[acyl-carrier protein] → H2O + Trans-Hex-2-enoyl-[acyl-carrier protein]  (cytosol)
   Genes: WP_052638227.1 or WP_052641030.1 or WP_077546481.1

7. Enoyl-[acyl-carrier-protein] reductase (NADH) (n-C6:0), EC 2.3.1.-
   H+ + NADH + Trans-Hex-2-enoyl-[acyl-carrier protein] → Hexanoyl-ACP (n-C6:0ACP) + NAD+  (cytosol)
   Genes: WP_077548112.1 or WP_077548456.1

8. 3-oxoacyl-[acyl-carrier-protein] synthase (n-C8:0), EC 2.3.1.86
   H+ + Hexanoyl-ACP (n-C6:0ACP) + Malonyl-[acyl-carrier protein] → 3-Oxooctanoyl-[acyl-carrier protein] + Acyl carrier protein + CO2  (cytosol)
   Genes: WP_077547064.1 or WP_077547128.1 or WP_077548457.1

9. 3-oxoacyl-[acyl-carrier-protein] reductase (n-C8:0), EC 2.3.1.86
   3-Oxooctanoyl-[acyl-carrier protein] + H+ + NADPH ⇌ (R)-3-Hydroxyoctanoyl-[acyl-carrier protein] + NADP+  (cytosol)
   Genes: WP_003501297.1 or WP_077547063.1 or WP_077548659.1 or WP_077548866.1 or WP_077549257.1

10. 3-hydroxyacyl-[acyl-carrier-protein] dehydratase (n-C8:0), EC 4.2.1.59
   (R)-3-Hydroxyoctanoyl-[acyl-carrier protein] → H2O + Trans-Oct-2-enoyl-[acyl-carrier protein]  (cytosol)
   Genes: WP_052638227.1 or WP_052641030.1 or WP_077546481.1

11. Enoyl-[acyl-carrier-protein] reductase (NADH) (n-C8:0), EC 2.3.1.-
   H+ + NADH + Trans-Oct-2-enoyl-[acyl-carrier protein] → NAD+ + Octanoyl-ACP (n-C8:0ACP)  (cytosol)
   Genes: WP_077548112.1 or WP_077548456.1

12. 3-oxoacyl-[acyl-carrier-protein] synthase (n-C10:0), EC 2.3.1.86
   H+ + Malonyl-[acyl-carrier protein] + Octanoyl-ACP (n-C8:0ACP) → 3-Oxodecanoyl-[acyl-carrier protein] + Acyl carrier protein + CO2  (cytosol)
   Genes: WP_077547064.1 or WP_077547128.1 or WP_077548457.1

13. 3-oxoacyl-[acyl-carrier-protein] reductase (n-C10:0), EC 2.3.1.86
   3-Oxodecanoyl-[acyl-carrier protein] + H+ + NADPH ⇌ (R)-3-Hydroxydecanoyl-[acyl-carrier protein] + NADP+  (cytosol)
   Genes: WP_003501297.1 or WP_077547063.1 or WP_077548659.1 or WP_077548866.1 or WP_077549257.1

14. 3-hydroxyacyl-[acyl-carrier-protein] dehydratase (n-C10:0), EC 4.2.1.59
   (R)-3-Hydroxydecanoyl-[acyl-carrier protein] → H2O + Trans-Dec-2-enoyl-[acyl-carrier protein]  (cytosol)
   Genes: WP_052638227.1 or WP_052641030.1 or WP_077546481.1

15. Enoyl-[acyl-carrier-protein] reductase (NADH) (n-C10:0), EC 2.3.1.-
   H+ + NADH + Trans-Dec-2-enoyl-[acyl-carrier protein] → Decanoyl-ACP (n-C10:0ACP) + NAD+  (cytosol)
   Genes: WP_077548112.1 or WP_077548456.1

16. 3-oxoacyl-[acyl-carrier-protein] synthase (n-C12:0), EC 2.3.1.86
   Decanoyl-ACP (n-C10:0ACP) + H+ + Malonyl-[acyl-carrier protein] → 3-Oxododecanoyl-[acyl-carrier protein] + Acyl carrier protein + CO2  (cytosol)
   Genes: WP_077547064.1 or WP_077547128.1 or WP_077548457.1

17. 3-oxoacyl-[acyl-carrier-protein] reductase (n-C12:0), EC 2.3.1.86
   3-Oxododecanoyl-[acyl-carrier protein] + H+ + NADPH ⇌ (R)-3-Hydroxydodecanoyl-[acyl-carrier protein] + NADP+  (cytosol)
   Genes: WP_003501297.1 or WP_077547063.1 or WP_077548659.1 or WP_077548866.1 or WP_077549257.1

18. 3-hydroxyacyl-[acyl-carrier-protein] dehydratase (n-C12:0), EC 4.2.1.59
   (R)-3-Hydroxydodecanoyl-[acyl-carrier protein] → H2O + Trans-Dodec-2-enoyl-[acyl-carrier protein]  (cytosol)
   Genes: WP_052638227.1 or WP_052641030.1 or WP_077546481.1

19. Enoyl-[acyl-carrier-protein] reductase (NADH) (n-C12:0), EC 2.3.1.-
   H+ + NADH + Trans-Dodec-2-enoyl-[acyl-carrier protein] → Dodecanoyl-ACP (n-C12:0ACP) + NAD+  (cytosol)
   Genes: WP_077548112.1 or WP_077548456.1

20. 3-oxoacyl-[acyl-carrier-protein] synthase (n-C14:0), EC 2.3.1.86
   Dodecanoyl-ACP (n-C12:0ACP) + H+ + Malonyl-[acyl-carrier protein] → 3-Oxotetradecanoyl-[acyl-carrier protein] + Acyl carrier protein + CO2  (cytosol)
   Genes: WP_077547064.1 or WP_077547128.1 or WP_077548457.1

21. 3-oxoacyl-[acyl-carrier-protein] reductase (n-C14:0), EC 2.3.1.86
   3-Oxotetradecanoyl-[acyl-carrier protein] + H+ + NADPH ⇌ (R)-3-Hydroxytetradecanoyl-[acyl-carrier protein] + NADP+  (cytosol)
   Genes: WP_003501297.1 or WP_077547063.1 or WP_077548659.1 or WP_077548866.1 or WP_077549257.1

22. 3-hydroxyacyl-[acyl-carrier-protein] dehydratase (n-C14:0), EC 4.2.1.59
   (R)-3-Hydroxytetradecanoyl-[acyl-carrier protein] → H2O + Trans-Tetradec-2-enoyl-[acyl-carrier protein]  (cytosol)
   Genes: WP_052638227.1 or WP_052641030.1 or WP_077546481.1

23. Enoyl-[acyl-carrier-protein] reductase (NADH) (n-C14:0), EC 2.3.1.-
   H+ + NADH + Trans-Tetradec-2-enoyl-[acyl-carrier protein] → Myristoyl-ACP (n-C14:0ACP) + NAD+  (cytosol)
   Genes: WP_077548112.1 or WP_077548456.1

24. 3-oxoacyl-[acyl-carrier-protein] synthase (n-C16:0), EC 2.3.1.86
   H+ + Malonyl-[acyl-carrier protein] + Myristoyl-ACP (n-C14:0ACP) → 3-Oxohexadecanoyl-[acyl-carrier protein] + Acyl carrier protein + CO2  (cytosol)
   Genes: WP_077547064.1 or WP_077547128.1 or WP_077548457.1

25. 3-oxoacyl-[acyl-carrier-protein] reductase (n-C16:0), EC 2.3.1.86
   3-Oxohexadecanoyl-[acyl-carrier protein] + H+ + NADPH ⇌ R-3-hydroxypalmitoyl-[acyl-carrier protein] + NADP+  (cytosol)
   Genes: WP_003501297.1 or WP_077547063.1 or WP_077548659.1 or WP_077548866.1 or WP_077549257.1

26. 3-hydroxyacyl-[acyl-carrier-protein] dehydratase (n-C16:0), EC 4.2.1.59
   R-3-hydroxypalmitoyl-[acyl-carrier protein] → H2O + Trans-Hexadec-2-enoyl-[acyl-carrier protein]  (cytosol)
   Genes: WP_052638227.1 or WP_052641030.1 or WP_077546481.1

27. Enoyl-[acyl-carrier-protein] reductase (NADH) (n-C16:0), EC 1.3.1.9
   H+ + NADH + Trans-Hexadec-2-enoyl-[acyl-carrier protein] → NAD+ + Palmitoyl-ACP (n-C16:0ACP)  (cytosol)
   Genes: WP_077548112.1 or WP_077548456.1

28. 3-oxoacyl-[acyl-carrier-protein] synthase (n-C18:0), EC 2.3.1.41
   H+ + Malonyl-[acyl-carrier protein] + Palmitoyl-ACP (n-C16:0ACP) → 3-Oxooctadecanoyl-[acyl-carrier protein] + Acyl carrier protein + CO2  (cytosol)
   Genes: WP_077547064.1 or WP_077547128.1 or WP_077548457.1

29. 3-oxoacyl-[acyl-carrier-protein] reductase (n-C18:0), EC 1.1.1.100
   3-Oxooctadecanoyl-[acyl-carrier protein] + H+ + NADPH ⇌ (R)-3-Hydroxyoctadecanoyl-[acyl-carrier protein] + NADP+  (cytosol)
   Genes: WP_003501297.1 or WP_077547063.1 or WP_077548659.1 or WP_077548866.1 or WP_077549257.1

30. 3-hydroxyacyl-[acyl-carrier-protein] dehydratase (n-C18:0), EC 4.2.1.61
   (R)-3-Hydroxyoctadecanoyl-[acyl-carrier protein] → H2O + Trans-octadec-2-enoyl-[acyl-carrier protein]  (cytosol)
   Genes: WP_052638227.1 or WP_052641030.1 or WP_077546481.1

31. Enoyl-[acyl-carrier-protein] reductase (NADH) (n-C18:0), EC 1.3.1.9
   H+ + NADH + Trans-octadec-2-enoyl-[acyl-carrier protein] → NAD+ + Octadecanoyl-ACP (n-C18:0ACP)  (cytosol)
   Genes: WP_077548112.1 or WP_077548456.1

32. Enoyl-[acyl-carrier-protein] reductase (NADPH) (n-C18:0), EC 1.3.1.10
   H+ + NADPH + Trans-octadec-2-enoyl-[acyl-carrier protein] → NADP+ + Octadecanoyl-ACP (n-C18:0ACP)  (cytosol)
   Genes: WP_077548112.1 or WP_077548456.1

33. Acyl-[acyl-carrier-protein] synthetase (n-C14:0), EC 6.2.1.20
   Acyl carrier protein + ATP + Tetradecanoate (n-C14:0) → AMP + Myristoyl-ACP (n-C14:0ACP) + Diphosphate  (cytosol)
   Genes: WP_077548507.1

34. Acyl-[acyl-carrier-protein] synthetase  (n-C14:1), EC 6.2.1.20
   Acyl carrier protein + ATP + Tetradecenoate (n-C14:1) → AMP + Diphosphate + Cis-tetradec-7-enoyl-[acyl-carrier protein] (n-C14:1)  (cytosol)
   Genes: WP_077548507.1

35. 3-oxoacyl-[acyl-carrier-protein] synthase (n-C16:1), EC 2.3.1.41
   H+ + Malonyl-[acyl-carrier protein] + Cis-tetradec-7-enoyl-[acyl-carrier protein] (n-C14:1) → 3-oxo-cis-palm-9-eoyl-[acyl-carrier protein] + Acyl carrier protein + CO2  (cytosol)
   Genes: WP_077547064.1 or WP_077547128.1 or WP_077548457.1

36. 3-oxoacyl-[acyl-carrier-protein] reductase (n-C16:1), EC 1.1.1.100
   3-oxo-cis-palm-9-eoyl-[acyl-carrier protein] + H+ + NADPH → (R)-3-hydroxy-cis-palm-9-eoyl-[acyl-carrier protein] + NADP+  (cytosol)
   Genes: WP_003501297.1 or WP_077547063.1 or WP_077548659.1 or WP_077548866.1 or WP_077549257.1

37. 3-hydroxyacyl-[acyl-carrier-protein] dehydratase (n-C16:1), EC 4.2.1.61
   (R)-3-hydroxy-cis-palm-9-eoyl-[acyl-carrier protein] → H2O + Trans-3-cis-9-palmitoleoyl-[acyl-carrier protein]  (cytosol)
   Genes: WP_052638227.1 or WP_052641030.1 or WP_077546481.1

38. Enoyl-[acyl-carrier-protein] reductase (NADH) (n-C16:1), EC 1.3.1.9
   H+ + NADH + Trans-3-cis-9-palmitoleoyl-[acyl-carrier protein] → Cis-hexadec-9-enoyl-[acyl-carrier protein] (n-C16:1) + NAD+  (cytosol)
   Genes: WP_077548112.1 or WP_077548456.1

39. 3-oxoacyl-[acyl-carrier-protein] synthase (n-C18:1), EC 2.3.1.179
   H+ + Cis-hexadec-9-enoyl-[acyl-carrier protein] (n-C16:1) + Malonyl-[acyl-carrier protein] → 3-oxo-cis-vacc-11-enoyl-[acyl-carrier protein] + Acyl carrier protein + CO2  (cytosol)
   Genes: WP_077547064.1 or WP_077547128.1 or WP_077548457.1

40. 3-oxoacyl-[acyl-carrier-protein] reductase (n-C18:1), EC 1.1.1.100
   3-oxo-cis-vacc-11-enoyl-[acyl-carrier protein] + H+ + NADPH → (R)-3-hydroxy-cis-vacc-11-enoyl-[acyl-carrier protein] + NADP+  (cytosol)
   Genes: WP_003501297.1 or WP_077547063.1 or WP_077548659.1 or WP_077548866.1 or WP_077549257.1

41. 3-hydroxyacyl-[acyl-carrier-protein] dehydratase (n-C18:1), EC 4.2.1.61
   (R)-3-hydroxy-cis-vacc-11-enoyl-[acyl-carrier protein] → H2O + Trans-3-cis-11-vacceoyl-[acyl-carrier protein]  (cytosol)
   Genes: WP_052638227.1 or WP_052641030.1 or WP_077546481.1

42. Enoyl-[acyl-carrier-protein] reductase (NADH) (n-C18:1), EC 1.3.1.9
   H+ + NADH + Trans-3-cis-11-vacceoyl-[acyl-carrier protein] → NAD+ + Cis-octadec-11-enoyl-[acyl-carrier protein] (n-C18:1)  (cytosol)
   Genes: WP_077548112.1 or WP_077548456.1

43. Enoyl-[acyl-carrier-protein] reductase (NADPH) (n-C18:1), EC 1.3.1.10
   H+ + NADPH + Trans-3-cis-11-vacceoyl-[acyl-carrier protein] → NADP+ + Cis-octadec-11-enoyl-[acyl-carrier protein] (n-C18:1)  (cytosol)
   Genes: WP_077548112.1 or WP_077548456.1

44. Acyl-[acyl-carrier-protein] synthetase  (n-C16:0), EC 6.2.1.20
   Acyl carrier protein + ATP + Hexadecanoate (n-C16:0) → AMP + Palmitoyl-ACP (n-C16:0ACP) + Diphosphate  (cytosol)
   Genes: WP_077548507.1

45. Acyl-[acyl-carrier-protein] synthetase  (n-C16:1)
   Acyl carrier protein + ATP + Hexadecenoate (n-C16:1) → AMP + Cis-hexadec-9-enoyl-[acyl-carrier protein] (n-C16:1) + Diphosphate  (cytosol)
   Genes: WP_077548507.1

46. Acyl-[acyl-carrier-protein] synthetase  (n-C18:1)
   Acyl carrier protein + ATP + Octadecenoate (n-C18:1) → AMP + Cis-octadec-11-enoyl-[acyl-carrier protein] (n-C18:1) + Diphosphate  (cytosol)
   Genes: WP_077548507.1

47. Acyl-[acyl-carrier-protein] synthetase  (n-C18:0), EC 6.2.1.20
   Acyl carrier protein + ATP + Octadecanoate (n-C18:0) → AMP + Octadecanoyl-ACP (n-C18:0ACP) + Diphosphate  (cytosol)
   Genes: WP_077548507.1

48. Acyl-[acyl-carrier-protein] synthetase  (n-C12:0), EC 6.2.1.
   Acyl carrier protein + ATP + Dodecanoate (n-C12:0) → AMP + Dodecanoyl-ACP (n-C12:0ACP) + Diphosphate  (cytosol)
   Genes: WP_077548507.1

49. Acyl-[acyl-carrier-protein] synthetase  (n-C10:0), EC 6.2.1.20
   Acyl carrier protein + ATP + Decanoate (n-C10:0) → AMP + Decanoyl-ACP (n-C10:0ACP) + Diphosphate  (cytosol)
   Genes: WP_077548507.1

50. Acyl-[acyl-carrier-protein] synthetase  (n-C8:0), EC 6.2.1.
   Acyl carrier protein + ATP + Octanoate (n-C8:0) → AMP + Octanoyl-ACP (n-C8:0ACP) + Diphosphate  (cytosol)
   Genes: WP_077548507.1

51. Enoyl-[acyl-carrier-protein] reductase (NADPH) (n-C16:1), EC 1.3.1.10
   H+ + NADPH + Trans-3-cis-9-palmitoleoyl-[acyl-carrier protein] → Cis-hexadec-9-enoyl-[acyl-carrier protein] (n-C16:1) + NADP+  (cytosol)
   Genes: WP_077548112.1 or WP_077548456.1

52. Enoyl-[acyl-carrier-protein] reductase (NADPH) (n-C16:0), EC 1.3.1.10
   H+ + NADPH + Trans-Hexadec-2-enoyl-[acyl-carrier protein] → NADP+ + Palmitoyl-ACP (n-C16:0ACP)  (cytosol)
   Genes: WP_077548112.1 or WP_077548456.1

53. Enoyl-[acyl-carrier-protein] reductase (NADPH) (n-C14:0), EC 2.3.1.86
   H+ + NADPH + Trans-Tetradec-2-enoyl-[acyl-carrier protein] → Myristoyl-ACP (n-C14:0ACP) + NADP+  (cytosol)
   Genes: WP_077548112.1 or WP_077548456.1

54. Enoyl-[acyl-carrier-protein] reductase (NADPH) (n-C12:0), EC 2.3.1.86
   H+ + NADPH + Trans-Dodec-2-enoyl-[acyl-carrier protein] → Dodecanoyl-ACP (n-C12:0ACP) + NADP+  (cytosol)
   Genes: WP_077548112.1 or WP_077548456.1

55. Enoyl-[acyl-carrier-protein] reductase (NADPH) (n-C10:0), EC 2.3.1.86
   H+ + NADPH + Trans-Dec-2-enoyl-[acyl-carrier protein] → Decanoyl-ACP (n-C10:0ACP) + NADP+  (cytosol)
   Genes: WP_077548112.1 or WP_077548456.1

56. Trans-2-decenoyl-ACP isomerase
   Trans-Dec-2-enoyl-[acyl-carrier protein] ⇌ Cis-dec-3-enoyl-[acyl-carrier protein] (n-C10:1)  (cytosol)
   Genes: WP_052638227.1 or WP_052641030.1

57. 3-oxoacyl-[acyl-carrier-protein] synthase (n-C12:1), EC 2.3.1.41
   Cis-dec-3-enoyl-[acyl-carrier protein] (n-C10:1) + H+ + Malonyl-[acyl-carrier protein] → 3-oxo-cis-dodec-5-enoyl-[acyl-carrier protein] + Acyl carrier protein + CO2  (cytosol)
   Genes: WP_077547064.1 or WP_077547128.1 or WP_077548457.1

58. 3-oxoacyl-[acyl-carrier-protein] reductase (n-C12:1), EC 1.1.1.100
   3-oxo-cis-dodec-5-enoyl-[acyl-carrier protein] + H+ + NADPH → (R)-3-hydroxy-cis-dodec-5-enoyl-[acyl-carrier protein] + NADP+  (cytosol)
   Genes: WP_003501297.1 or WP_077547063.1 or WP_077548659.1 or WP_077548866.1 or WP_077549257.1

59. 3-hydroxyacyl-[acyl-carrier-protein] dehydratase (n-C12:1), EC 4.2.1.61
   (R)-3-hydroxy-cis-dodec-5-enoyl-[acyl-carrier protein] → H2O + Trans-3-cis-5-dodecenoyl-[acyl-carrier protein]  (cytosol)
   Genes: WP_052638227.1 or WP_052641030.1 or WP_077546481.1

60. Enoyl-[acyl-carrier-protein] reductase (NADH) (n-C12:1), EC 1.3.1.9
   H+ + NADH + Trans-3-cis-5-dodecenoyl-[acyl-carrier protein] → Cis-dodec-5-enoyl-[acyl-carrier protein] (n-C12:1) + NAD+  (cytosol)
   Genes: WP_077548112.1 or WP_077548456.1

61. 3-oxoacyl-[acyl-carrier-protein] synthase (n-C14:1), EC 2.3.1.41
   Cis-dodec-5-enoyl-[acyl-carrier protein] (n-C12:1) + H+ + Malonyl-[acyl-carrier protein] → 3-oxo-cis-myristol-7-eoyl-[acyl-carrier protein] + Acyl carrier protein + CO2  (cytosol)
   Genes: WP_077547064.1 or WP_077547128.1 or WP_077548457.1

62. 3-oxoacyl-[acyl-carrier-protein] reductase (n-C14:1), EC 1.1.1.100
   3-oxo-cis-myristol-7-eoyl-[acyl-carrier protein] + H+ + NADPH → (R)-3-hydroxy-cis-myristol-7-eoyl-[acyl-carrier protein] + NADP+  (cytosol)
   Genes: WP_003501297.1 or WP_077547063.1 or WP_077548659.1 or WP_077548866.1 or WP_077549257.1

63. 3-hydroxyacyl-[acyl-carrier-protein] dehydratase (n-C14:1), EC 4.2.1.61
   (R)-3-hydroxy-cis-myristol-7-eoyl-[acyl-carrier protein] → H2O + Trans-3-cis-7-myristoleoyl-[acyl-carrier protein]  (cytosol)
   Genes: WP_052638227.1 or WP_052641030.1 or WP_077546481.1

64. Enoyl-[acyl-carrier-protein] reductase (NADH) (n-C14:1), EC 1.3.1.9
   H+ + NADH + Trans-3-cis-7-myristoleoyl-[acyl-carrier protein] → NAD+ + Cis-tetradec-7-enoyl-[acyl-carrier protein] (n-C14:1)  (cytosol)
   Genes: WP_077548112.1 or WP_077548456.1

65. Enoyl-[acyl-carrier-protein] reductase (NADPH) (n-C14:1), EC 1.3.1.10
   H+ + NADPH + Trans-3-cis-7-myristoleoyl-[acyl-carrier protein] → NADP+ + Cis-tetradec-7-enoyl-[acyl-carrier protein] (n-C14:1)  (cytosol)
   Genes: WP_077548112.1 or WP_077548456.1

66. Enoyl-[acyl-carrier-protein] reductase (NADPH) (n-C12:1), EC 1.3.1.10
   H+ + NADPH + Trans-3-cis-5-dodecenoyl-[acyl-carrier protein] → Cis-dodec-5-enoyl-[acyl-carrier protein] (n-C12:1) + NADP+  (cytosol)
   Genes: WP_077548112.1 or WP_077548456.1

67. Enoyl-[acyl-carrier-protein] reductase (NADPH) (n-C8:0), EC 2.3.1.86
   H+ + NADPH + Trans-Oct-2-enoyl-[acyl-carrier protein] → NADP+ + Octanoyl-ACP (n-C8:0ACP)  (cytosol)
   Genes: WP_077548112.1 or WP_077548456.1

68. Enoyl-[acyl-carrier-protein] reductase (NADPH) (n-C6:0), EC 2.3.1.86
   H+ + NADPH + Trans-Hex-2-enoyl-[acyl-carrier protein] → Hexanoyl-ACP (n-C6:0ACP) + NADP+  (cytosol)
   Genes: WP_077548112.1 or WP_077548456.1

69. Enoyl-[acyl-carrier-protein] reductase (NADPH) (n-C4:0), EC 2.3.1.86
   But-2-enoyl-[acyl-carrier protein] + H+ + NADPH → Butyryl-ACP (n-C4:0ACP) + NADP+  (cytosol)
   Genes: WP_077548112.1 or WP_077548456.1

70. D-alanine-D-alanine ligase (reversible), EC 6.3.2.4
   2 D-Alanine + ATP ⇌ ADP + D-Alanyl-D-alanine + H+ + Phosphate  (cytosol)
   Genes: WP_077546615.1

71. UDP-N-acetylmuramoyl-L-alanyl-D-glutamyl-meso-2,6-diaminopimeloyl-D-alanyl-D-alanine synthetase, EC 6.3.2.10
   D-Alanyl-D-alanine + ATP + UDP-N-acetylmuramoyl-L-alanyl-D-gamma-glutamyl-meso-2,6-diaminopimelate → ADP + H+ + Phosphate + UDP-N-acetylmuramoyl-L-alanyl-D-glutamyl-meso-2,6-diaminopimeloyl-D-alanyl-D-alanine  (cytosol)
   Genes: WP_077546621.1

72. Phospho-N-acetylmuramoyl-pentapeptide-transferase (meso-2,6-diaminopimelate), EC 2.7.8.13
   Undecaprenyl phosphate + UDP-N-acetylmuramoyl-L-alanyl-D-glutamyl-meso-2,6-diaminopimeloyl-D-alanyl-D-alanine → Undecaprenyl-diphospho-N-acetylmuramoyl-L-alanyl-D-glutamyl-meso-2,6-diaminopimeloyl-D-alanyl-D-alanine + UMP  (cytosol)
   Genes: WP_052638714.1

73. UDP-N-acetylglucosamine-N-acetylmuramyl-(pentapeptide)pyrophosphoryl-undecaprenol N-acetylglucosamine transferase, EC 2.4.1.227
   UDP-N-acetyl-D-glucosamine + Undecaprenyl-diphospho-N-acetylmuramoyl-L-alanyl-D-glutamyl-meso-2,6-diaminopimeloyl-D-alanyl-D-alanine → H+ + Undecaprenyl-diphospho-N-acetylmuramoyl-(N-acetylglucosamine)-L-ala-D-glu-meso-2,6-diaminopimeloyl-D-ala-D-ala + UDP  (cytosol)
   Genes: WP_077546618.1

74. Fatty-acid-CoA ligase (decanoate transport via vectoral Co-A coupling)
   ATP [cytosol] + CoA [cytosol] + Decanoate (n-C10:0) [periplasm] + H+ [periplasm] → AMP [cytosol] + Decanoyl-CoA (n-C10:0CoA) [cytosol] + H+ [cytosol] + Diphosphate [cytosol]
   Genes: WP_077547481.1 or WP_077547603.1 or WP_077548609.1 or WP_077548711.1 or WP_077549916.1

75. Fatty-acid-CoA thioesterase (decanoate), EC 3.1.2.2
   Decanoyl-CoA (n-C10:0CoA) + H2O → CoA + Decanoate (n-C10:0) + H+  (cytosol)
   Genes: WP_077549277.1

76. Fatty-acid-CoA ligase (dodecanoate transport via vectoral Co-A coupling)
   ATP [cytosol] + CoA [cytosol] + Dodecanoate (n-C12:0) [periplasm] + H+ [periplasm] → AMP [cytosol] + Dodecanoyl-CoA (n-C12:0CoA) [cytosol] + H+ [cytosol] + Diphosphate [cytosol]
   Genes: WP_077547481.1 or WP_077547603.1 or WP_077548609.1 or WP_077548711.1 or WP_077549916.1

77. Fatty-acid-CoA thioesterase (dodecanoate), EC 3.1.2.2
   Dodecanoyl-CoA (n-C12:0CoA) + H2O → CoA + Dodecanoate (n-C12:0) + H+  (cytosol)
   Genes: WP_077549277.1

78. Fatty-acid-CoA ligase (tetradecanoate transport via vectoral Co-A coupling)
   ATP [cytosol] + CoA [cytosol] + H+ [periplasm] + Tetradecanoate (n-C14:0) [periplasm] → AMP [cytosol] + H+ [cytosol] + Diphosphate [cytosol] + Tetradecanoyl-CoA (n-C14:0CoA) [cytosol]
   Genes: WP_077547481.1 or WP_077547603.1 or WP_077548609.1 or WP_077548711.1 or WP_077549916.1

79. Fatty-acid-CoA thioesterase (tetradecanoate), EC 3.1.2.2
   H2O + Tetradecanoyl-CoA (n-C14:0CoA) → CoA + H+ + Tetradecanoate (n-C14:0)  (cytosol)
   Genes: WP_077546074.1 or WP_077549277.1

80. Fatty-acid-CoA ligase (tetradecenoate transport via vectoral Co-A coupling)
   ATP [cytosol] + CoA [cytosol] + H+ [periplasm] + Tetradecenoate (n-C14:1) [periplasm] → AMP [cytosol] + H+ [cytosol] + Diphosphate [cytosol] + Tetradecenoyl-CoA (n-C14:1CoA) [cytosol]
   Genes: WP_077547481.1 or WP_077547603.1 or WP_077548609.1 or WP_077549916.1

81. Fatty-acid-CoA thioesterase (tetradecenoate)
   H2O + Tetradecenoyl-CoA (n-C14:1CoA) → CoA + H+ + Tetradecenoate (n-C14:1)  (cytosol)
   Genes: WP_077549277.1

82. Fatty-acid-CoA ligase (hexadecanoate transport via vectoral Co-A coupling)
   ATP [cytosol] + CoA [cytosol] + H+ [periplasm] + Hexadecanoate (n-C16:0) [periplasm] → AMP [cytosol] + H+ [cytosol] + Palmitoyl-CoA (n-C16:0CoA) [cytosol] + Diphosphate [cytosol]
   Genes: WP_077547481.1 or WP_077547603.1 or WP_077548609.1 or WP_077548711.1 or WP_077549916.1

83. Fatty-acid-CoA thioesterase (hexadecanoate), EC 3.1.2.22
   H2O + Palmitoyl-CoA (n-C16:0CoA) → CoA + H+ + Hexadecanoate (n-C16:0)  (cytosol)
   Genes: WP_077546074.1 or WP_077549277.1

84. Fatty-acid-CoA ligase (hexadecenoate transport via vectoral Co-A coupling)
   ATP [cytosol] + CoA [cytosol] + H+ [periplasm] + Hexadecenoate (n-C16:1) [periplasm] → AMP [cytosol] + H+ [cytosol] + Hexadecenoyl-CoA (n-C16:1CoA) [cytosol] + Diphosphate [cytosol]
   Genes: WP_077547481.1 or WP_077547603.1 or WP_077548609.1 or WP_077549916.1

85. Fatty-acid-CoA thioesterase (hexadecenoate)
   H2O + Hexadecenoyl-CoA (n-C16:1CoA) → CoA + H+ + Hexadecenoate (n-C16:1)  (cytosol)
   Genes: WP_077546074.1 or WP_077549277.1

86. Fatty-acid-CoA ligase (octadecanoate transport via vectoral Co-A coupling)
   ATP [cytosol] + CoA [cytosol] + H+ [periplasm] + Octadecanoate (n-C18:0) [periplasm] → AMP [cytosol] + H+ [cytosol] + Diphosphate [cytosol] + Stearoyl-CoA (n-C18:0CoA) [cytosol]
   Genes: WP_077547481.1 or WP_077547603.1 or WP_077548609.1 or WP_077549916.1

87. Fatty-acid-CoA thioesterase (octadecanoate), EC 3.1.2.2
   H2O + Stearoyl-CoA (n-C18:0CoA) → CoA + H+ + Octadecanoate (n-C18:0)  (cytosol)
   Genes: WP_077549277.1

88. Fatty-acid-CoA ligase (octadecenoate transport via vectoral Co-A coupling)
   ATP [cytosol] + CoA [cytosol] + H+ [periplasm] + Octadecenoate (n-C18:1) [periplasm] → AMP [cytosol] + H+ [cytosol] + Octadecenoyl-CoA (n-C18:1CoA) [cytosol] + Diphosphate [cytosol]
   Genes: WP_077547481.1 or WP_077547603.1 or WP_077548609.1 or WP_077549916.1

89. Fatty-acid-CoA thioesterase (octadecenoate)
   H2O + Octadecenoyl-CoA (n-C18:1CoA) → CoA + H+ + Octadecenoate (n-C18:1)  (cytosol)
   Genes: WP_077549277.1

90. Fatty-acid-CoA ligase (hexanoate transport via vectoral Co-A coupling)
   ATP [cytosol] + CoA [cytosol] + H+ [periplasm] + Hexanoate (n-C6:0) [periplasm] → AMP [cytosol] + H+ [cytosol] + Hexanoyl-CoA (n-C6:0CoA) [cytosol] + Diphosphate [cytosol]
   Genes: WP_077547481.1 or WP_077547603.1 or WP_077548609.1 or WP_077548711.1 or WP_077549916.1

91. Fatty-acid-CoA thioesterase (hexanoate)
   H2O + Hexanoyl-CoA (n-C6:0CoA) → CoA + H+ + Hexanoate (n-C6:0)  (cytosol)
   Genes: WP_077549277.1

92. Fatty-acid-CoA ligase (octanoate transport via vectoral Co-A coupling)
   ATP [cytosol] + CoA [cytosol] + H+ [periplasm] + Octanoate (n-C8:0) [periplasm] → AMP [cytosol] + H+ [cytosol] + Octanoyl-CoA (n-C8:0CoA) [cytosol] + Diphosphate [cytosol]
   Genes: WP_077547481.1 or WP_077547603.1 or WP_077548609.1 or WP_077548711.1 or WP_077549916.1

93. Fatty-acid-CoA thioesterase (octanoate)
   H2O + Octanoyl-CoA (n-C8:0CoA) → CoA + H+ + Octanoate (n-C8:0)  (cytosol)
   Genes: WP_077549277.1

94. Glucosamine-1-phosphate N-acetyltransferase, EC 2.3.1.157
   Acetyl-CoA + D-Glucosamine 1-phosphate → N-Acetyl-D-glucosamine 1-phosphate + CoA + H+  (cytosol)
   Genes: WP_077546270.1

95. UDP-N-acetylglucosamine diphosphorylase, EC 2.7.7.23
   N-Acetyl-D-glucosamine 1-phosphate + H+ + UTP → Diphosphate + UDP-N-acetyl-D-glucosamine  (cytosol)
   Genes: WP_077546270.1

96. UDP-N-acetylglucosamine 1-carboxyvinyltransferase, EC 2.5.1.7
   Phosphoenolpyruvate + UDP-N-acetyl-D-glucosamine → Phosphate + UDP-N-acetyl-3-O-(1-carboxyvinyl)-D-glucosamine  (cytosol)
   Genes: WP_052636899.1

97. UDP-N-acetylenolpyruvoylglucosamine reductase, EC 1.3.1.98
   H+ + NADPH + UDP-N-acetyl-3-O-(1-carboxyvinyl)-D-glucosamine → NADP+ + UDP-N-acetylmuramate  (cytosol)
   Genes: WP_077546616.1

98. UDP-N-acetylmuramoyl-L-alanine synthetase, EC 6.3.2.8
   L-Alanine + ATP + UDP-N-acetylmuramate → ADP + H+ + Phosphate + UDP-N-acetylmuramoyl-L-alanine  (cytosol)
   Genes: WP_077546617.1

99. UDP-N-acetylmuramoyl-L-alanyl-D-glutamate synthetase, EC 6.3.2.9
   ATP + D-Glutamate + UDP-N-acetylmuramoyl-L-alanine → ADP + H+ + Phosphate + UDP-N-acetylmuramoyl-L-alanyl-D-glutamate  (cytosol)
   Genes: WP_077546620.1

100. UDP-N-acetylmuramoyl-L-alanyl-D-glutamyl-meso-2,6-diaminopimelate synthetase, EC 6.3.2.13
   Meso-2,6-Diaminoheptanedioate + ATP + UDP-N-acetylmuramoyl-L-alanyl-D-glutamate → ADP + H+ + Phosphate + UDP-N-acetylmuramoyl-L-alanyl-D-gamma-glutamyl-meso-2,6-diaminopimelate  (cytosol)
   Genes: WP_077546622.1

101. Alpha-D-glucose cytidylyltransferase, EC 2.7.7.33
   CTP + D-Glucose 1-phosphate + H+ ⇌ Diphosphate + CDP-glucose  (cytosol)

102. CDP glucose 4 6 dehydratase, EC 4.2.1.45
   CDP-glucose → H2O + CDP-4-dehydro-6-deoxy-D-glucose  (cytosol)

103. CDP 4 dehydro 6 deoxyglucose reductase
   H+ + NADH + CDP-4-dehydro-6-deoxy-D-glucose → H2O + NAD+ + CDP-4-dehydro-3-6-dideoxy-D-glucose  (cytosol)

104. CDP abequose synthase
   H+ + NADH + CDP-4-dehydro-3-6-dideoxy-D-glucose → NAD+ + CDP-abequose  (cytosol)

105. Abequosyl transferase
   CDP-abequose + Undecaprenyl diphosphate galactose-rhamnose-mannose → CDP + H+ + Undecaprenyl diphosphate galactose-rhamnose-mannose-abequose  (cytosol)

106. O-antigen Acetyl-Transferase
   Acetyl-CoA + Undecaprenyl diphosphate galactose-rhamnose-mannose-abequose → CoA + Undecaprenyl diphosphate galactose-rhamnose-mannose-abequose-acetyl  (cytosol)

107. Glucose-1-phosphate thymidylyltransferase, EC 2.7.7.24
   DTTP + D-Glucose 1-phosphate + H+ → DTDPglucose + Diphosphate  (cytosol)
   Genes: WP_077549169.1

108. DTDPglucose 4,6-dehydratase, EC 4.2.1.46
   DTDPglucose → DTDP-4-dehydro-6-deoxy-D-glucose + H2O  (cytosol)
   Genes: WP_077546133.1 or WP_077549168.1

109. DTDP-4-dehydrorhamnose 3,5-epimerase, EC 5.1.3.13
   DTDP-4-dehydro-6-deoxy-D-glucose → DTDP-4-dehydro-6-deoxy-L-mannose  (cytosol)

110. DTDP-4-dehydrorhamnose reductase, EC 1.1.1.133
   DTDP-4-dehydro-6-deoxy-L-mannose + H+ + NADPH → DTDP-L-rhamnose + NADP+  (cytosol)

111. Rhamnosyl transferase
   DTDP-L-rhamnose + Undecaprenyl diphosphate galactose → DTDP + H+ + Undecaprenyl diphosphate galactose-rhamnose  (cytosol)

112. Mannosyl transferase
   GDP-D-mannose + Undecaprenyl diphosphate galactose-rhamnose → GDP + H+ + Undecaprenyl diphosphate galactose-rhamnose-mannose  (cytosol)

113. UTP-glucose-1-phosphate uridylyltransferase (irreversible), EC 2.7.7.9
   D-Glucose 1-phosphate + H+ + UTP → Diphosphate + UDPglucose  (cytosol)
   Genes: WP_077549679.1

114. UDPglucose 6-dehydrogenase, EC 1.1.1.22
   H2O + 2 NAD+ + UDPglucose → 3 H+ + 2 NADH + UDP-D-glucuronate  (cytosol)
   Genes: WP_077547622.1

115. Glutamine-fructose-6-phosphate transaminase, EC 2.6.1.16
   D-Fructose 6-phosphate + L-Glutamine → D-Glucosamine 6-phosphate + L-Glutamate  (cytosol)
   Genes: WP_077546269.1 or WP_077548485.1

116. Phosphoglucosamine mutase, EC 5.4.2.10
   D-Glucosamine 1-phosphate ⇌ D-Glucosamine 6-phosphate  (cytosol)
   Genes: WP_077549129.1 or WP_077549867.1

117. Glutamate racemase, EC 5.1.1.3
   D-Glutamate ⇌ L-Glutamate  (cytosol)
   Genes: WP_077546519.1

118. Murein D,D-carboxypeptidase (murein5px4p) (periplasm), EC 3.4.16.4
   H2O + Two disacharide linked murein units, pentapeptide crosslinked tetrapeptide (A2pm->D-ala) (middle of chain) → D-Alanine + Two disacharide linked murein units, tetrapeptide corsslinked tetrapeptide (A2pm->D-ala) (middle of chain)  (extracellular space)
   Genes: WP_077549383.1

119. Murein D,D-carboxypeptidase (murein5px4px4p) (periplasm), EC 3.4.16.4
   H2O + Three disacharide linked murein units (pentapeptide crosslinked tetrapeptide (A2pm->D-ala) tetrapeptide corsslinked tetrapeptide (A2pm->D-ala)) (middle of chain) → D-Alanine + Three disacharide linked murein units (tetrapeptide crosslinked tetrapeptide (A2pm->D-ala) & tetrapeptide corsslinked tetrapeptide (A2pm->D-ala)) (middle of chain)  (extracellular space)
   Genes: WP_077549383.1

120. Murein D,D-carboxypeptidase (murein5p5p) (periplasm), EC 3.4.16.4
   H2O + Two linked disacharide pentapeptide murein units (uncrosslinked, middle of chain) → D-Alanine + Two linked disacharide pentapeptide and tetrapeptide murein units (uncrosslinked, middle of chain)  (extracellular space)
   Genes: WP_077549383.1

121. Murein D,D-carboxypeptidase (murein5p4p) (periplasm), EC 3.4.16.4
   H2O + Two linked disacharide pentapeptide and tetrapeptide murein units (uncrosslinked, middle of chain) → D-Alanine + Two linked disacharide tetrapeptide murein units (uncrosslinked, middle of chain)  (extracellular space)
   Genes: WP_077549383.1

122. Murein D,D-carboxypeptidase (murein5p3p) (periplasm), EC 3.4.16.4
   H2O + Two linked disacharide pentapeptide and tripeptide murein units (uncrosslinked, middle of chain) → D-Alanine + Two linked disacharide tetrapeptide and tripeptide murein units (uncrosslinked, middle of chain)  (extracellular space)
   Genes: WP_077549383.1

123. Myo-inositol 1-phosphatase, EC 3.1.3.25
   H2O + 1D-myo-Inositol 1-phosphate → Myo-Inositol + Phosphate  (cytosol)
   Genes: WP_077545980.1 or WP_077549607.1

124. Undecaprenyl-diphosphatase
   H2O + Undecaprenyl diphosphate → H+ + Phosphate + Undecaprenyl phosphate  (cytosol)
   Genes: WP_077547404.1

125. Undecaprenol-phosphate galactosephosphotransferase
   2 H+ + Undecaprenyl phosphate + UDPgalactose → UMP + Undecaprenyl diphosphate galactose  (cytosol)

126. GDP-mannose phyrophosphatase, EC 3.6.1.21
   GDP-D-mannose + H2O → GMP + 2 H+ + D-Mannose 1-phosphate  (cytosol)
   Genes: WP_077547088.1

127. Mannose-1-phosphate guanylyltransferase (GDP), EC 2.7.7.22
   GDP + H+ + D-Mannose 1-phosphate → GDP-D-mannose + Phosphate  (cytosol)
   Genes: WP_077549687.1

Subsystem: Cell Envelope Biosynthesis